UDP-N-acetyl-alpha-D-glucosamine biosynthesis in Acinetobacter pittii PHEA-2

Class: Nucleotide-sugar biosynthesis. Proteins placed by automatic annotation (unreviewed entries).

Sub-pathway: UDP-N-acetyl-alpha-D-glucosamine from N-acetyl-alpha-D-glucosamine 1-phosphate
Step 1 of 1: UDP-N-acetylglucosamine diphosphorylase (EC 2.7.7.23); glucosamine-1-phosphate N-acetyltransferase (EC 2.3.1.157). Genes: glmU (BDGL_002864, F0KHZ7)
  N-acetyl-alpha-D-glucosamine 1-phosphate + UTP + H(+) = UDP-N-acetyl-alpha-D-glucosamine + diphosphate [RHEA:13509]
  alpha-D-glucosamine 1-phosphate + acetyl-CoA = N-acetyl-alpha-D-glucosamine 1-phosphate + CoA + H(+) [RHEA:13725]
